Organism: Arthrobacter glacialis. Proteins placed by automatic annotation (unreviewed entries).

Sub-pathway: 7,8-dihydroneopterin triphosphate from GTP
Step 1 of 1: GTP cyclohydrolase I (EC 3.5.4.16). Genes: folE (CVS27_08280, A0A2S3ZYQ2), folE (CVS27_05405, A0A2S3ZZI0)
  GTP + H2O = 7,8-dihydroneopterin 3'-triphosphate + formate + H(+) [RHEA:17473]

Pathway: 7,8-dihydroneopterin triphosphate biosynthesis (cofactor biosynthesis) in Arthrobacter glacialis.
